Target: Spag1
Organism: Rattus norvegicus (translated from human by orthology)
Evidence: text mining, prediction, high-throughput screens or automatic expansion of pathway diagrams; not curated as such by hand
Identifier: Q5U2X2
Protein name: Sperm-associated antigen 1

Text-mined or predicted regulation:
Transcription factors without a cited paper, each regulates transcription of Spag1: A0A8I5ZMQ8, Esr1, Ets1, Fos, Foxa1, Gata3, Prdm14, Spi1, Tfap2c [PAZAR, DoRothEA confidence D]; A6IXY6, Hbp1, Rara, Terf2, Zhx2 [ReMap, DoRothEA confidence D]